Fructose and mannose metabolism - Paenibacillus glucanolyticus
KEGG pathway pglu00051
Organism: Paenibacillus glucanolyticus (Prokaryotes > Bacteria > Bacilli > Paenibacillus)
Genes are placed on KEGG's reference pathway by orthology. The organism may not use every step.
Only part of this genome's gene assignments is listed here.
Class: Metabolism > Carbohydrate metabolism

Reactions
  GDP-4-dehydro-6-deoxy-D-mannose => GDP-L-fucose. GDP-L-fucose + NADP+ <=> GDP-4-dehydro-6-deoxy-D-mannose + NADPH + H+ (R05692, EC 1.1.1.271). Catalysed by GDP-L-fucose synthase: A3958_04400.
  D-Fructose 1,6-bisphosphate => D-Fructose 6-phosphate. D-Fructose 1,6-bisphosphate + H2O <=> D-Fructose 6-phosphate + Orthophosphate (R00762, EC 3.1.3.11). Catalysed by fructose-1,6-bisphosphatase II: glpX (A3958_02930).
  D-Fructose 1,6-bisphosphate <=> D-Glyceraldehyde 3-phosphate. D-Fructose 1,6-bisphosphate <=> Glycerone phosphate + D-Glyceraldehyde 3-phosphate (R01068, EC 4.1.2.13). Catalysed by fructose-bisphosphate aldolase, class II: A3958_10040.
  D-Glyceraldehyde 3-phosphate <=> Glycerone phosphate (R01015, EC 5.3.1.1). Catalysed by triosephosphate isomerase (TIM): tpiA (A3958_10525).
  D-Fructose 1-phosphate <=> Glycerone phosphate + D-Glyceraldehyde (R02568, EC 4.1.2.13). Catalysed by fructose-bisphosphate aldolase, class II: A3958_10040.
  alpha-D-Glucose <=> D-Fructose (R00878, EC 5.3.1.5). Catalysed by xylose isomerase: A3958_05620.
  L-Fucose <=> L-Fuculose (R03163, EC 5.3.1.25, 5.3.1.3). Catalysed by L-fucose/D-arabinose isomerase: fucI (A3958_24300).
